A KEGG organism pathway
Organism: Natronobacterium gregoryi (Prokaryotes > Archaea > Methanobacteriota > Natronobacterium)
Derived from the reference map by orthology, which does not show that the pathway is active here.

Reactions
  D-Glyceraldehyde <=> D-Glycerate. D-Glyceraldehyde + NAD+ + H2O <=> D-Glycerate + NADH + H+ (R01752, EC 1.2.1.3). Catalysed by aldehyde dehydrogenase (NAD+): Natgr_2311, Natgr_2669.
  D-Glycerate => 2-Phospho-D-glycerate. D-Glycerate + ATP <=> 2-Phospho-D-glycerate + ADP (R08572, EC 2.7.1.165). Catalysed by glycerate 2-kinase: Natgr_3160.

This pathway is Glycerolipid metabolism - Natronobacterium gregoryi.
KEGG pathway nge00561
Class: Metabolism > Lipid metabolism
